fatty acid beta-oxidation V (unsaturated, odd number, di-isomerase-dependent)

Organism: Oryza glaberrima
Source: OglaberrimaCyc enzyme list, placed on PMN pathways by enzyme name (computationally predicted pathway/genome database)

Identifier: PWY-6837
Pathway class: Fatty Acid Degradation
Linked pathways: a (2E)-2-enoyl-CoA -> fatty acid β-oxidation (peroxisome); a (5Z)-alkan-5-enoyl-CoA -> fatty acid β-oxidation (peroxisome)
Evidence in the reference record: computational

Summary (from the reference record of this pathway):
This is an alternative degradation route of fatty acids with cis-double bonds on odd-number carbons, for example, oleate, that was proposed after the identification of a delta3,5-delta2,4-dienoyl-CoA isomerase from yeast [PMID 10455114]. The physiological role of the yeast DCI1 however remains unclear since yeast mutants with a deletion in DCI1 showed no deficiency in utilization of oleate [PMID 10455114]. Later, this pathway was thought to be present in Arabidopsis based on the identification of the Arabidopsis DCI1 [PMID 16040662, 17434787]. No genetics data are available for the Arabidopsis DCI1 thus its physiological role in fatty acid degradation is still unclear. In this pathway, unsaturated fatty acids with cis-double bonds on odd-number carbons (i.e. a double bond on the 9th position in the case of oleate) are converted to cis-5-enoyl-CoA after two rounds of core beta oxidation cycle. Instead of continuing for another round of core beta-oxidation cycle which would yield cis-3-enoyl-CoA to enter fatty acid β-oxidation III (unsaturated, odd number), cis-5-enoyl-CoA once being oxidized to trans-2,cis-5-dienoyl-CoA exits the core beta oxidation. It is converted to trans-3,cis-5-dienoyl-CoA by delta3,delta2-enoyl-CoA isomerase. Trans-3,cis-5-dienoyl-CoA is then converted by the di-isomerase delta3,5-delta2,4-dienoyl-CoA isomerase to trans-2,trans-4-dienoyl-CoA. The latter is further converted to trans-3-enoyl-CoA by 2,4-dienoyl-CoA reductase. Finally, trans-3-enoyl-CoA is converted to trans-2-enoyl-CoA to reenter core beta oxidation for complete degradation.

Reaction steps:
1. a (5Z)-alkan-5-enoyl-CoA + dioxygen => a (2E,5Z)-alka-2,5-dienoyl-CoA + hydrogen peroxide (EC 1.3.3.6; RXN-12518)
   enzyme: fatty-acyl coenzyme A oxidase, encoded by ORGLA06G0001600
2. a (2E,5Z)-alka-2,5-dienoyl-CoA <=> a (3E,5Z)-alka-3,5-dienoyl-CoA (EC 5.3.3.8; RXN-12519)
   no enzyme is linked to this step in the database
3. a (3E,5Z)-alka-3,5-dienoyl-CoA => a (2E,4E)-2,4-dienoyl-CoA (EC 5.3.3.21; RXN-12520)
   enzyme: Delta3,5-Delta2,4-dienoyl-CoA isomerase, encoded by ORGLA04G0278000
4. a (2E,4E)-2,4-dienoyl-CoA + NADPH => a (3E)-3-enoyl-CoA + NADP+ (EC 1.3.1.34; RXN-12521)
   no enzyme is linked to this step in the database
5. a (3E)-3-enoyl-CoA <=> a (2E)-2-enoyl-CoA (EC 5.3.3.8; RXN-7836)
   enzyme: enoyl-CoA isomerase, encoded by ORGLA11G0084600, ORGLA02G0108000, ORGLA05G0115200, ORGLA05G0035800, ORGLA01G0120500

Genes (7): ORGLA06G0001600, ORGLA04G0278000, ORGLA11G0084600, ORGLA02G0108000, ORGLA05G0115200, ORGLA05G0035800, ORGLA01G0120500
